Folate metabolism in Corynebacterium ulcerans BR AD22
Subsystem of AGORA2 Corynebacterium ulcerans BR AD22, a genome-scale metabolic model of Corynebacterium ulcerans BR AD22, version 2.01. It holds 30 reactions and 32 genes.

1. 4-amino-4-deoxychorismate synthase (ADCS), EC 2.6.1.85
   chorismate + L-glutamine → 4-amino-4-deoxychorismate + L-glutamate  (cytosol)
   Genes: 945712.3.1819_21_22.peg or 945712.3.1819_21_22.peg

2. 4-aminobenzoate synthase (ADCL), EC 4.1.3.38
   4-amino-4-deoxychorismate → 4-Aminobenzoate + H+ + Pyruvate  (cytosol)
   Genes: 945712.3.1967.peg

3. dihydropteroate synthase (DHPS), EC 2.5.1.15
   2-Amino-4-hydroxy-6-hydroxymethyl-7,8-dihydropteridine + 4-Aminobenzoate → Dihydropteroate + H2O  (cytosol)
   Genes: (CULC22_RS10260 or WP_013912363.1 or WP_013911211.1) or WP_013910964.1

4. dihydrofolate synthase (DHFS), EC 6.3.2.12
   ATP + Dihydropteroate + L-glutamate → ADP + 7,8-Dihydrofolate + H+ + phosphate  (cytosol)
   Genes: 945712.3.1813_11_19.peg

5. dihydrofolate reductase (DHFOR2), EC 1.5.1.3
   7,8-Dihydrofolate + NADP+ ⇌ Folate + NADPH  (cytosol)
   Genes: WP_013911686.1 or CULC22_RS03450

6. Dihydrofolate Reductase (DHFR), EC 1.5.1.3
   7,8-Dihydrofolate + H+ + NADPH ⇌ NADP+ + 5,6,7,8-Tetrahydrofolate  (cytosol)
   Genes: 945712.3.710_12.peg

7. 5-Formyltetrahydrofolate:L-glutamate N-formiminotransferase (5MTHFGLUNFT)
   5-formyltetrahydrofolate(2-) + L-glutamate ⇌ H+ + N-Formyl-L-glutamate + 5,6,7,8-Tetrahydrofolate  (cytosol)
   Genes: CULC22_RS06240 or WP_013911595.1

8. TetrahydrofolateL-glutamate gamma-ligase (ADP-forming) (FPGS_tm), EC 6.3.2.17
   ATP + L-glutamate + 5,6,7,8-Tetrahydrofolate → ADP + H+ + phosphate + Tetrahydrofolyl-[Glu](2)  (cytosol)
   Genes: 945712.3.1813_11_19.peg

9. Formate-Tetrahydrofolate Ligase (FTHFL), EC 6.3.2.17
   ATP + Formate + 5,6,7,8-Tetrahydrofolate → 10-Formyltetrahydrofolate + ADP + phosphate  (cytosol)
   Genes: CULC22_RS05615 or WP_013911478.1

10. Folylpolyglutamate Synthetase (10Fthf) (FPGS7), EC 6.3.2.17
   10-Formyltetrahydrofolate + ATP + 4 L-glutamate → 10-formyltetrahydrofolate-[Glu](5) + ADP + 3 H2O + H+ + phosphate  (cytosol)
   Genes: (WP_013912101.1 or CULC22_RS08855) and CULC22_RS08855

11. formyltetrahydrofolate deformylase (FTHFD), EC 3.5.1.10
   10-Formyltetrahydrofolate + H2O → Formate + H+ + 5,6,7,8-Tetrahydrofolate  (cytosol)
   Genes: WP_013911200.1

12. Glutamate formiminotransferase (EC 2.1.2.5) @ Glutamate formyltransferase (GLUFORT)
   5-Formiminotetrahydrofolate + L-glutamate ⇌ N-Formimidoyl-L-glutamate + H+ + 5,6,7,8-Tetrahydrofolate  (cytosol)
   Genes: CULC22_RS06240 or WP_013911595.1

13. Glycine Cleavage System (GLYCL), EC 2.1.2.10
   Glycine + NAD+ + 5,6,7,8-Tetrahydrofolate → CO2 + 5,10-Methylenetetrahydrofolate + NADH + Ammonium  (cytosol)
   Genes: CULC22_RS03515 or WP_041477015.1 or WP_013912411.1

14. methylenetetrahydrofolate reductase NADPH2 (METFR), EC 1.5.1.20
   5-Methyltetrahydrofolate + NADP+ ⇌ 2 H+ + 5,10-Methylenetetrahydrofolate + NADPH  (cytosol)
   Genes: WP_013911880.1 or CULC22_RS07710

15. Methylenetetrahydrofolate Dehydrogenase (NADP) (MTHFD), EC 1.5.1.5
   5,10-Methylenetetrahydrofolate + NADP+ ⇌ 5,10-Methenyltetrahydrofolate + NADPH  (cytosol)
   Genes: CULC22_RS02510 and CULC22_RS02510

16. aminomethyltransferase (FOMETR)
   5-formyltetrahydrofolate(2-) + H+ ⇌ H2O + 5,10-Methenyltetrahydrofolate  (cytosol)
   Genes: CULC22_RS03515 or WP_013912411.1 or WP_041477015.1

17. Methenyltetrahydrofolate Cyclohydrolase (MTHFC), EC 3.5.4.9
   H2O + 5,10-Methenyltetrahydrofolate ⇌ 10-Formyltetrahydrofolate + H+  (cytosol)
   Genes: (CULC22_RS05615 or WP_013911478.1) or (CULC22_RS02510 and CULC22_RS02510)

18. rxn03005 (THFHL)
   N2-Formyl-N1-(5-phospho-D-ribosyl)glycinamide + 2 H+ + 5,6,7,8-Tetrahydrofolate ⇌ N1-(5-Phospho-D-ribosyl)glycinamide + H2O + 5,10-Methenyltetrahydrofolate  (cytosol)
   Genes: WP_041477015.1 or WP_013912411.1 or CULC22_RS03515

19. dihydropteroate synthase (FOLD3), EC 2.5.1.15
   2-Amino-4-hydroxy-6-hydroxymethyl-7,8-dihydropteridine diphosphate + 4-Aminobenzoate → Dihydropteroate + Diphosphate  (cytosol)
   Genes: 945712.3.2105.peg

20. alkaline phosphatase (Dihydroneopterin) (AKP1), EC 3.1.3.1
   7,8-dihydroneopterin 3-triphosphate(4-) + 3 H2O → Dihydroneopterin + 2 H+ + 3 phosphate  (cytosol)
   Genes: WP_013912525.1

21. dihydroneopterin aldolase (DHNPA), EC 4.1.2.25
   Dihydroneopterin → 2-Amino-4-hydroxy-6-hydroxymethyl-7,8-dihydropteridine + glycolaldehyde  (cytosol)
   Genes: 945712.3.2104_7.peg

22. 2-amino-4-hydroxy-6-hydroxymethyldihydropteridine diphosphokinase (HPPK), EC 2.7.6.3
   2-Amino-4-hydroxy-6-hydroxymethyl-7,8-dihydropteridine + ATP → 2-Amino-4-hydroxy-6-hydroxymethyl-7,8-dihydropteridine diphosphate + AMP + H+  (cytosol)
   Genes: 945712.3.2103.peg

23. Meso-diaminopimelate D-dehydrogenase (DAPMDH), EC 1.4.1.16
   meso-2,6-Diaminoheptanedioate + H2O + NADP+ ⇌ H+ + L-2-Amino-6-oxopimelate + NADPH + Ammonium  (cytosol)
   Genes: 945712.3.924.peg

24. Dihydroneopterin triphosphate pyrophosphatase (DNTPPA), EC 3.6.1.-
   7,8-dihydroneopterin 3-triphosphate(4-) + H2O → Dihydroneopterin monophosphate + H+ + Diphosphate  (cytosol)

25. Dihydroneopterin monophosphate dephosphorylase (DNMPPA), EC 3.6.1.-
   Dihydroneopterin monophosphate + H2O → Dihydroneopterin + phosphate  (cytosol)

26. 5-Formethyltetrahydrofolate Cyclo-Ligase (FTHFCL), EC 6.3.3.2
   5-formyltetrahydrofolate(2-) + ATP → ADP + 5,10-Methenyltetrahydrofolate + phosphate  (cytosol)
   Genes: (CULC22_RS03620 or WP_013911092.1) or CULC22_RS05800

27. GTP 7, 8-8, 9-Dihydrolase (r0120), EC 3.5.4.16
   GTP + H2O → Formamidopyrimidine nucleoside triphosphate  (cytosol)
   Genes: CULC22_RS10265

28. Formamidopyrimidine Nucleoside Triphosphate 7, 8-8, 9-Dihydrolase (r0775), EC 3.5.4.16
   Formamidopyrimidine nucleoside triphosphate + H2O → 2,5-Diaminopyrimidine nucleoside triphosphate + Formate + H+  (cytosol)
   Genes: CULC22_RS10265

29. GTP 7, 8-8, 9-Dihydrolase (r0777), EC 3.5.4.16
   2,5-Diaminopyrimidine nucleoside triphosphate → 2,5-Diamino-6-(5-triphosphoryl-3,4-trihydroxy-2-oxopentyl)- amino-4-oxopyrimidine  (cytosol)
   Genes: CULC22_RS10265

30. 2-Amino-4-Hydroxy-6- (Erythro-1, 2, 3-Trihydroxypropyl) Dihydropteridine Triphosphate 7, 8-8, 9-Dihydrolase (r0708), EC 3.5.4.16
   7,8-dihydroneopterin 3-triphosphate(4-) + H2O → 2,5-Diamino-6-(5-triphosphoryl-3,4-trihydroxy-2-oxopentyl)- amino-4-oxopyrimidine  (cytosol)
   Genes: CULC22_RS10265

Genes: CULC22_RS06240, WP_013911595.1, 945712.3.1967.peg, 945712.3.1819_21_22.peg, WP_013912525.1, 945712.3.924.peg, WP_013911686.1, CULC22_RS03450, 945712.3.710_12.peg, 945712.3.1813_11_19.peg, 945712.3.2104_7.peg, CULC22_RS10260, WP_013912363.1, WP_013911211.1, WP_013910964.1, 945712.3.2105.peg, CULC22_RS03515, WP_013912411.1, WP_041477015.1, WP_013912101.1, CULC22_RS08855, CULC22_RS03620, WP_013911092.1, CULC22_RS05800, WP_013911200.1, CULC22_RS05615, WP_013911478.1, 945712.3.2103.peg, WP_013911880.1, CULC22_RS07710, CULC22_RS02510, CULC22_RS10265